Hexose metabolism in Virgibacillus phasianinus

Class: Carbohydrate metabolism. Proteins placed by automatic annotation (unreviewed entries).

Member: aldose 1-epimerase (EC 5.1.3.3). Genes: CFK37_08415 (A0A220U1R9)
  alpha-D-glucose = beta-D-glucose [RHEA:10264]
